Organism: Amycolatopsis marina. Proteins placed by automatic annotation (unreviewed entries).

Member: 5-amino-6-(D-ribitylamino)uracil--L-tyrosine 4-hydroxyphenyl transferase (EC 2.5.1.147); 7,8-didemethyl-8-hydroxy-5-deazariboflavin synthase (EC 4.3.1.32). Genes: SAMN05216266_108173 (A0A1I1A491)
  5-amino-6-(D-ribitylamino)uracil + L-tyrosine + S-adenosyl-L-methionine = 5-amino-5-(4-hydroxybenzyl)-6-(D-ribitylimino)-5,6-dihydrouracil + 2-iminoacetate + 5'-deoxyadenosine + L-methionine + H(+) [RHEA:55200]
  5-amino-5-(4-hydroxybenzyl)-6-(D-ribitylimino)-5,6-dihydrouracil + S-adenosyl-L-methionine = 7,8-didemethyl-8-hydroxy-5-deazariboflavin + 5'-deoxyadenosine + L-methionine + NH4(+) + H(+) [RHEA:55204]

Pathway: coenzyme F0 biosynthesis (cofactor biosynthesis) in Amycolatopsis marina.
